Isopentenyl diphosphate biosynthesis via DXP pathway in Mucilaginibacter frigoritolerans

Class: Isoprenoid biosynthesis. Proteins placed by automatic annotation (unreviewed entries).

Sub-pathway: isopentenyl diphosphate from 1-deoxy-D-xylulose 5-phosphate
Step 1 of 6: 1-deoxy-D-xylulose-5-phosphate reductoisomerase (EC 1.1.1.267). Genes: dxr (JN11_03490, A0A562TVS8)
  2-C-methyl-D-erythritol 4-phosphate + NADP(+) = 1-deoxy-D-xylulose 5-phosphate + NADPH + H(+) [RHEA:13717]
Step 2 of 6: 2-C-methyl-D-erythritol 4-phosphate cytidylyltransferase (EC 2.7.7.60). Genes: ispD (JN11_00491, A0A562UG12)
  2-C-methyl-D-erythritol 4-phosphate + CTP + H(+) = 4-CDP-2-C-methyl-D-erythritol + diphosphate [RHEA:13429]
Step 3 of 6: 4-(cytidine 5'-diphospho)-2-C-methyl-D-erythritol kinase (EC 2.7.1.148). Genes: ispE (JN11_00449, A0A562UFZ7)
  4-CDP-2-C-methyl-D-erythritol + ATP = 4-CDP-2-C-methyl-D-erythritol 2-phosphate + ADP + H(+) [RHEA:18437]
Step 4 of 6: 2-C-methyl-D-erythritol 2,4-cyclodiphosphate synthase (EC 4.6.1.12). Genes: ispF (JN11_02349, A0A562U2I1)
  4-CDP-2-C-methyl-D-erythritol 2-phosphate = 2-C-methyl-D-erythritol 2,4-cyclic diphosphate + CMP [RHEA:23864]
Step 5 of 6: (E)-4-hydroxy-3-methylbut-2-enyl-diphosphate synthase (flavodoxin) (EC 1.17.7.3); (E)-4-hydroxy-3-methylbut-2-enyl-diphosphate synthase (ferredoxin) (EC 1.17.7.1). Genes: ispG (JN11_02746, A0A562U0Q7)
  (2E)-4-hydroxy-3-methylbut-2-enyl diphosphate + oxidized [flavodoxin] + H2O + 2 H(+) = 2-C-methyl-D-erythritol 2,4-cyclic diphosphate + reduced [flavodoxin] [RHEA:43604]
  (2E)-4-hydroxy-3-methylbut-2-enyl diphosphate + 2 oxidized [2Fe-2S]-[ferredoxin] + H2O = 2-C-methyl-D-erythritol 2,4-cyclic diphosphate + 2 reduced [2Fe-2S]-[ferredoxin] + H(+) [RHEA:26119]
